Organism: Pseudoflavonifractor capillosus ATCC 29799. Proteins placed by automatic annotation (unreviewed entries).

Sub-pathway: dimethylallyl diphosphate from (2E)-4-hydroxy-3-methylbutenyl diphosphate
Step 1 of 1: 4-hydroxy-3-methylbut-2-enyl diphosphate reductase (EC 1.17.7.4). Genes: ispH (BACCAP_01942, A6NUQ8)
  isopentenyl diphosphate + 2 oxidized [2Fe-2S]-[ferredoxin] + H2O = (2E)-4-hydroxy-3-methylbut-2-enyl diphosphate + 2 reduced [2Fe-2S]-[ferredoxin] + 2 H(+) [RHEA:24488]
  dimethylallyl diphosphate + 2 oxidized [2Fe-2S]-[ferredoxin] + H2O = (2E)-4-hydroxy-3-methylbut-2-enyl diphosphate + 2 reduced [2Fe-2S]-[ferredoxin] + 2 H(+) [RHEA:24825]

Pathway: dimethylallyl diphosphate biosynthesis (isoprenoid biosynthesis) in Pseudoflavonifractor capillosus ATCC 29799.
